Organism: Brucepastera parasyntrophica RmG11, genome GCF_022376835.1 (Spirochaetota); 1 of 6 orthologous groups of one pathway present.

- ChiX, Type X secretion system peptidoglycan hydrolase component ChiX (COG6078): K7I13_RS02700 (WP_255947749.1, 305 aa), K7I13_RS05010 (WP_255948482.1, 302 aa)
Not found in this genome: ChiW (COG6077), ChiY (COG6079), ChiZ (COG6080), LydA (COG6081), ZliS (COG3926)

Pathway or system: Type X secretion system.
